Pathway: Polyketide sugar unit biosynthesis - Ectopseudomonas hydrolytica
KEGG pathway phf00523
Organism: Ectopseudomonas hydrolytica (Prokaryotes > Bacteria > other Gammaproteobacteria > Ectopseudomonas)
Projected from a reference pathway through KEGG orthologs, so not all of it need apply to this organism.
Only part of this genome's gene assignments is listed here.
Class: Metabolism > Metabolism of terpenoids and polyketides

dTDP-L-Rha biosynthesis, Glc-1P => dTDP-L-Rha (module M00793, complete in this genome)
1. D-Glucose 1-phosphate => dTDP-glucose. dTTP + D-Glucose 1-phosphate <=> Diphosphate + dTDP-glucose (R02328, EC 2.7.7.24). Catalysed by glucose-1-phosphate thymidylyltransferase: rfbA (NLY38_23675).
2. dTDP-glucose => dTDP-4-oxo-6-deoxy-D-glucose. dTDP-glucose <=> dTDP-4-oxo-6-deoxy-D-glucose + H2O (R06513, EC 4.2.1.46). Catalysed by dTDP-glucose 4,6-dehydratase: rfbB (NLY38_23670).
3. dTDP-4-oxo-6-deoxy-D-glucose <=> dTDP-4-dehydro-beta-L-rhamnose (R06514, EC 5.1.3.13). Catalysed by dTDP-4-dehydrorhamnose 3,5-epimerase: rfbC (NLY38_23680).
4. dTDP-4-dehydro-beta-L-rhamnose => dTDP-L-rhamnose. Reaction R02777.

Modules complete in this genome
  dTDP-L-Rha biosynthesis, Glc-1P => dTDP-L-Rha (M00793)
